Pathway: Sulfur metabolism - Fusobacterium vincentii 3_1_36A2
KEGG pathway fnc00920
Organism: Fusobacterium vincentii 3_1_36A2 (Prokaryotes > Bacteria > Fusobacteriota > Fusobacterium)
The steps and any description are KEGG's general ones. This genome's genes are matched to them by orthology.
Class: Metabolism > Energy metabolism

Reactions:
  3'-Phosphoadenylyl sulfate => Sulfite. Thioredoxin + 3'-Phosphoadenylyl sulfate <=> Thioredoxin disulfide + Sulfite + Adenosine 3',5'-bisphosphate (R02021, EC 1.8.4.8). Catalysed by phosphoadenosine phosphosulfate reductase: HMPREF0946_01703.
  Sulfite <=> Hydrogen sulfide. Hydrogen sulfide + 3 NADP+ + 3 H2O <=> Sulfite + 3 NADPH + 3 H+ (R00858, EC 1.8.1.2). Catalysed by anaerobic sulfite reductase subunit C: HMPREF0946_00410; anaerobic sulfite reductase subunit A: HMPREF0946_00408; anaerobic sulfite reductase subunit B: HMPREF0946_00409.
  O-Acetyl-L-serine + Hydrogen sulfide => L-Cysteine. O-Acetyl-L-serine + Hydrogen sulfide <=> L-Cysteine + Acetate (R00897, EC 2.5.1.47). Catalysed by cysteine synthase: HMPREF0946_00515, HMPREF0946_00677.
  3'-Phosphoadenylyl sulfate => Adenylyl sulfate. 3'-Phosphoadenylyl sulfate + H2O <=> Adenylyl sulfate + Orthophosphate (R00508, EC 3.1.3.7). Catalysed by bifunctional oligoribonuclease and PAP phosphatase NrnA: HMPREF0946_00473.
  Sulfite <=> Hydrogen sulfide. Sulfite + 3 NADH + 3 H+ <=> Hydrogen sulfide + 3 NAD+ + 3 H2O (R10146). Catalysed by anaerobic sulfite reductase subunit C: HMPREF0946_00410; anaerobic sulfite reductase subunit A: HMPREF0946_00408; anaerobic sulfite reductase subunit B: HMPREF0946_00409.
